Alpha-ribazole biosynthesis in Metabacillus harenarius

Class: Nucleoside biosynthesis. Proteins placed by automatic annotation (unreviewed entries).

Sub-pathway: alpha-ribazole from 5,6-dimethylbenzimidazole
Step 1 of 2: nicotinate-nucleotide--dimethylbenzimidazole phosphoribosyltransferase (EC 2.4.2.21). Genes: cobT (A9C19_10005, A0A1L3MRU1)
  5,6-dimethylbenzimidazole + nicotinate beta-D-ribonucleotide = alpha-ribazole 5'-phosphate + nicotinate + H(+) [RHEA:11196]
